Nucleotide excision repair - Loigolactobacillus coryniformis subsp. torquens
KEGG pathway lcy03420
Organism: Loigolactobacillus coryniformis subsp. torquens (Prokaryotes > Bacteria > Bacilli > Loigolactobacillus)
The steps and any description are KEGG's general ones. This genome's genes are matched to them by orthology.
Class: Genetic Information Processing > Replication and repair

Nucleotide excision repair (NER) is a mechanism to recognize and repair bulky DNA damage caused by compounds, environmental carcinogens, and exposure to UV-light. In humans hereditary defects in the NER pathway are linked to at least three diseases: xeroderma pigmentosum (XP), Cockayne syndrome (CS), and trichothiodystrophy (TTD). The repair of damaged DNA involves at least 30 polypeptides within two different sub-pathways of NER known as transcription-coupled repair (TCR-NER) and global genome repair (GGR-NER). TCR refers to the expedited repair of lesions located in the actively transcribed strand of genes by RNA polymerase II (RNAP II). In GGR-NER the first step of damage recognition involves XPC-hHR23B complex together with XPE complex (in prokaryotes, uvrAB complex). The following steps of GGR-NER and TCR-NER are similar.

Genes:
* LC20004_02765: transcription-repair coupling factor [K03723; EC 5.6.2.4]
* LC20004_10860: excinuclease ABC subunit A [K03701]
* LC20004_11345: excinuclease ABC subunit A [K03701]
* LC20004_10865: excinuclease ABC subunit B [K03702]
* LC20004_06800: excinuclease ABC subunit C [K03703]
* LC20004_02875: ATP-dependent DNA helicase [K03657; EC 5.6.2.4]
* LC20004_04560: ATP-dependent DNA helicase [K03657; EC 5.6.2.4]
* LC20004_11175: DNA helicase [K03657; EC 5.6.2.4]
* LC20004_12075: ATP-dependent DNA helicase PcrA [K03657; EC 5.6.2.4]
* LC20004_09085: DNA polymerase I [K02335; EC 2.7.7.7]
* ligA (LC20004_12070): DNA ligase (NAD(+)) LigA [K01972; EC 6.5.1.2]
* LC20004_00160: ATP-dependent helicase [K10844; EC 5.6.2.3]
